One subsystem of EMBL GEMs Pseudomonas fulva 12 X, a genome-scale metabolic model of Pseudomonas fulva 12 X: 131 reactions and 26 genes.
The model file names no subsystems; reactions are grouped by the subsystem or pathway that their identifiers have in BiGG, VMH, KEGG or MetaCyc, so a group may be only a fragment of its pathway.

1. Acyl-(acyl carrier protein):phosphate acyltransferase (C12:0)
   Dodecanoyl-ACP (n-C12:0ACP) + H+ + Phosphate => Acyl carrier protein + Dodecanoly-phosphate (n-C12:0)  (cytosol)
   Genes: WP_003245177.1 and WP_013791823.1

2. Acyl-phosphate:glycerol-3-phosphate acyltransferase (C12:0)
   Dodecanoly-phosphate (n-C12:0) + Glycerol 3-phosphate => 1-dodecanoyl-sn-glycerol 3-phosphate + H+ + Phosphate  (cytosol)
   Genes: WP_013793035.1

3. 1-tetradecanoyl-sn-glycerol 3-phosphate O-acyltransferase (n-C12:0), EC 2.3.1.51
   1-dodecanoyl-sn-glycerol 3-phosphate + Dodecanoyl-ACP (n-C12:0ACP) => Acyl carrier protein + 1,2-didodecanoyl-sn-glycerol 3-phosphate  (cytosol)
   Genes: WP_013789141.1

4. CDP-diacylglycerol synthetase (n-C12:0), EC 2.7.7.41
   CTP + H+ + 1,2-didodecanoyl-sn-glycerol 3-phosphate => CDP-1,2-didodecanoylglycerol + Diphosphate  (cytosol)
   Genes: WP_013789135.1 or WP_013792513.1

5. Phosphatidylglycerol synthase (n-C12:0), EC 2.7.8.5
   CDP-1,2-didodecanoylglycerol + Glycerol 3-phosphate => CMP + H+ + Phosphatidylglycerophosphate (didodecanoyl, n-C12:0)  (cytosol)
   Genes: WP_013791524.1

6. Phosphatidylglycerol phosphate phosphatase (n-C14:0), EC 3.1.3.27
   H2O + Phosphatidylglycerophosphate (didodecanoyl, n-C12:0) => Phosphatidylglycerol (didodecanoyl, n-C12:0) + Phosphate  (cytosol)
   Genes: WP_013789802.1

7. Phosphatidylserine syntase (n-C12:0), EC 2.7.8.8
   CDP-1,2-didodecanoylglycerol + L-Serine => CMP + H+ + Phosphatidylserine (didodecanoyl, n-C12:0)  (cytosol)
   Genes: WP_013789975.1

8. Phosphatidylserine decarboxylase (n-C12:0), EC 4.1.1.65
   H+ + Phosphatidylserine (didodecanoyl, n-C12:0) => CO2 + Phosphatidylethanolamine (didodecanoyl, n-C12:0)  (cytosol)
   Genes: WP_013793197.1

9. Phosphatidate phosphatase (n-C12:0)
   H2O + 1,2-didodecanoyl-sn-glycerol 3-phosphate => 1,2-Diacyl-sn-glycerol (didodecanoyl, n-C12:0) + Phosphate  (cytosol)

10. Diacylglycerol kinase (n-C12:0)
   1,2-Diacyl-sn-glycerol (didodecanoyl, n-C12:0) + ATP => ADP + H+ + 1,2-didodecanoyl-sn-glycerol 3-phosphate  (cytosol)
   Genes: WP_013790440.1 or WP_013792017.1

11. Acylphosphatase (C12:0)
   Dodecanoly-phosphate (n-C12:0) + H2O => Dodecanoate (n-C12:0) + 2 H+ + Phosphate  (cytosol)
   Genes: WP_013790623.1

12. Acyl-(acyl carrier protein):phosphate acyltransferase (C14:0)
   H+ + Myristoyl-ACP (n-C14:0ACP) + Phosphate => Acyl carrier protein + Tetradecanoyl-phosphate (n-C14:0)  (cytosol)
   Genes: WP_003245177.1 and WP_013791823.1

13. Acyl-phosphate:glycerol-3-phosphate acyltransferase (C14:0)
   Glycerol 3-phosphate + Tetradecanoyl-phosphate (n-C14:0) => 1-tetradecanoyl-sn-glycerol 3-phosphate + H+ + Phosphate  (cytosol)
   Genes: WP_013793035.1

14. 1-tetradecanoyl-sn-glycerol 3-phosphate O-acyltransferase (n-C14:0), EC 2.3.1.51
   1-tetradecanoyl-sn-glycerol 3-phosphate + Myristoyl-ACP (n-C14:0ACP) => Acyl carrier protein + 1,2-ditetradecanoyl-sn-glycerol 3-phosphate  (cytosol)
   Genes: WP_013789141.1

15. CDP-diacylglycerol synthetase (n-C14:0), EC 2.7.7.41
   CTP + H+ + 1,2-ditetradecanoyl-sn-glycerol 3-phosphate => CDP-1,2-ditetradecanoylglycerol + Diphosphate  (cytosol)
   Genes: WP_013789135.1

16. Phosphatidylglycerol synthase (n-C14:0)
   CDP-1,2-ditetradecanoylglycerol + Glycerol 3-phosphate => CMP + H+ + Phosphatidylglycerophosphate (ditetradecanoyl, n-C14:0)  (cytosol)

17. Phosphatidate phosphatase (n-C14:0)
   H2O + 1,2-ditetradecanoyl-sn-glycerol 3-phosphate => 1,2-Diacyl-sn-glycerol (ditetradecanoyl, n-C14:0) + Phosphate  (cytosol)

18. Diacylglycerol kinase (n-C14:0)
   1,2-Diacyl-sn-glycerol (ditetradecanoyl, n-C14:0) + ATP => ADP + H+ + 1,2-ditetradecanoyl-sn-glycerol 3-phosphate  (cytosol)
   Genes: WP_013790440.1 or WP_013792017.1

19. Acylphosphatase (C14:0)
   H2O + Tetradecanoyl-phosphate (n-C14:0) => 2 H+ + Phosphate + Tetradecanoate (n-C14:0)  (cytosol)
   Genes: WP_013790623.1

20. 2-acyl-glycerophospho-ethanolamine acyltransferase (n-C14:0)
   2-Acyl-sn-glycero-3-phosphoethanolamine (n-C14:0) + ATP + Tetradecanoate (n-C14:0) => AMP + Phosphatidylethanolamine (ditetradecanoyl, n-C14:0) + Diphosphate  (cytosol)
   Genes: WP_013790392.1 or WP_013792240.1

21. 2-acyl-glycerophospho-glycerol acyltransferase (n-C14:0)
   2-Acyl-sn-glycero-3-phosphoglycerol (n-C14:0) + ATP + Tetradecanoate (n-C14:0) => AMP + Phosphatidylglycerol (ditetradecanoyl, n-C14:0) + Diphosphate  (cytosol)
   Genes: WP_013790392.1 or WP_013792240.1

22. Acyl-(acyl carrier protein):phosphate acyltransferase (C14:1)
   H+ + Phosphate + Cis-tetradec-7-enoyl-[acyl-carrier protein] (n-C14:1) => Acyl carrier protein + Tetradecanoyl-phosphate (n-C14:1)  (cytosol)
   Genes: WP_003245177.1 and WP_013791823.1

23. Acyl-phosphate:glycerol-3-phosphate acyltransferase (C14:1)
   Glycerol 3-phosphate + Tetradecanoyl-phosphate (n-C14:1) => 1-tetradec-7-enoyl-sn-glycerol 3-phosphate + H+ + Phosphate  (cytosol)
   Genes: WP_013793035.1

24. 1-tetradec-7-enoyl-sn-glycerol 3-phosphate O-acyltransferase (n-C14:1), EC 2.3.1.51
   1-tetradec-7-enoyl-sn-glycerol 3-phosphate + Cis-tetradec-7-enoyl-[acyl-carrier protein] (n-C14:1) => Acyl carrier protein + 1,2-ditetradec-7-enoyl-sn-glycerol 3-phosphate  (cytosol)
   Genes: WP_013789141.1

25. Phosphatidate phosphatase (n-C14:1)
   H2O + 1,2-ditetradec-7-enoyl-sn-glycerol 3-phosphate => 1,2-Diacyl-sn-glycerol (ditetradec-7-enoyl, n-C14:1) + Phosphate  (cytosol)

26. Diacylglycerol kinase (n-C14:1)
   1,2-Diacyl-sn-glycerol (ditetradec-7-enoyl, n-C14:1) + ATP => ADP + H+ + 1,2-ditetradec-7-enoyl-sn-glycerol 3-phosphate  (cytosol)
   Genes: WP_013790440.1 or WP_013792017.1

27. Acylphosphatase (C14:1)
   H2O + Tetradecanoyl-phosphate (n-C14:1) => 2 H+ + Phosphate + Tetradecenoate (n-C14:1)  (cytosol)
   Genes: WP_013790623.1

28. 2-acyl-glycerophospho-ethanolamine acyltransferase (n-C14:1)
   2-Acyl-sn-glycero-3-phosphoethanolamine (n-C14:1) + ATP + Tetradecenoate (n-C14:1) => AMP + Phosphatidylethanolamine (ditetradec-7-enoyl, n-C14:1) + Diphosphate  (cytosol)
   Genes: WP_013790392.1 or WP_013792240.1

29. Acyl-(acyl carrier protein):phosphate acyltransferase (C16:0)
   H+ + Palmitoyl-ACP (n-C16:0ACP) + Phosphate => Acyl carrier protein + Hexadecanoyl-phosphate (n-C16:0)  (cytosol)
   Genes: WP_003245177.1 and WP_013791823.1

30. Acyl-phosphate:glycerol-3-phosphate acyltransferase (C16:0)
   Glycerol 3-phosphate + Hexadecanoyl-phosphate (n-C16:0) => 1-hexadecanoyl-sn-glycerol 3-phosphate + H+ + Phosphate  (cytosol)
   Genes: WP_013793035.1

31. 1-hexadecanoyl-sn-glycerol 3-phosphate O-acyltransferase (n-C16:0), EC 2.3.1.51
   1-hexadecanoyl-sn-glycerol 3-phosphate + Palmitoyl-ACP (n-C16:0ACP) => Acyl carrier protein + 1,2-dihexadecanoyl-sn-glycerol 3-phosphate  (cytosol)
   Genes: WP_013789136.1 or WP_013789141.1

32. CDP-diacylglycerol synthetase (n-C16:0), EC 2.7.7.41
   CTP + H+ + 1,2-dihexadecanoyl-sn-glycerol 3-phosphate => CDP-1,2-dihexadecanoylglycerol + Diphosphate  (cytosol)
   Genes: WP_013789135.1 or WP_013792513.1

33. CDPPT160
   CDP-1,2-dihexadecanoylglycerol + Myo-Inositol => CMP + H+ + Phosphatidyl 1D myo inositol  (cytosol)

34. Phosphatidylglycerol synthase (n-C16:0), EC 2.7.8.5
   CDP-1,2-dihexadecanoylglycerol + Glycerol 3-phosphate => CMP + H+ + Phosphatidylglycerophosphate (dihexadecanoyl, n-C16:0)  (cytosol)
   Genes: WP_013791524.1

35. Phosphatidylglycerol phosphate phosphatase (n-C16:0), EC 3.1.3.27
   H2O + Phosphatidylglycerophosphate (dihexadecanoyl, n-C16:0) => Phosphatidylglycerol (dihexadecanoyl, n-C16:0) + Phosphate  (cytosol)
   Genes: WP_013789802.1

36. Phosphatidylserine syntase (n-C16:0), EC 2.7.8.8
   CDP-1,2-dihexadecanoylglycerol + L-Serine => CMP + H+ + Phosphatidylserine (dihexadecanoyl, n-C16:0)  (cytosol)
   Genes: WP_013789975.1

37. Phosphatidylserine decarboxylase (n-C16:0), EC 4.1.1.65
   H+ + Phosphatidylserine (dihexadecanoyl, n-C16:0) => CO2 + Phosphatidylethanolamine (dihexadecanoyl, n-C16:0)  (cytosol)
   Genes: WP_013793197.1

38. Acylphosphatase (C16:0)
   H2O + Hexadecanoyl-phosphate (n-C16:0) => 2 H+ + Hexadecanoate (n-C16:0) + Phosphate  (cytosol)
   Genes: WP_013790623.1

39. 2-acyl-glycerophospho-ethanolamine acyltransferase (n-C16:0), EC 2.3.1.40
   2-Acyl-sn-glycero-3-phosphoethanolamine (n-C16:0) + ATP + Hexadecanoate (n-C16:0) => AMP + Phosphatidylethanolamine (dihexadecanoyl, n-C16:0) + Diphosphate  (cytosol)
   Genes: WP_013790392.1 or WP_013792240.1

40. Acyl-(acyl carrier protein):phosphate acyltransferase (C16:1)
   H+ + Cis-hexadec-9-enoyl-[acyl-carrier protein] (n-C16:1) + Phosphate => Acyl carrier protein + Hexadecanoyl-phosphate (n-C16:1)  (cytosol)
   Genes: WP_003245177.1 and WP_013791823.1

41. Acyl-phosphate:glycerol-3-phosphate acyltransferase (C16:1)
   Glycerol 3-phosphate + Hexadecanoyl-phosphate (n-C16:1) => 1-hexadec-9-enoyl-sn-glycerol 3-phosphate + H+ + Phosphate  (cytosol)
   Genes: WP_013793035.1

42. 1-hexadec-7-enoyl-sn-glycerol 3-phosphate O-acyltransferase (n-C16:1), EC 2.3.1.51
   1-hexadec-9-enoyl-sn-glycerol 3-phosphate + Cis-hexadec-9-enoyl-[acyl-carrier protein] (n-C16:1) => Acyl carrier protein + 1,2-dihexadec-9-enoyl-sn-glycerol 3-phosphate  (cytosol)
   Genes: WP_013789141.1

43. CDP-diacylglycerol synthetase (n-C16:1), EC 2.7.7.41
   CTP + H+ + 1,2-dihexadec-9-enoyl-sn-glycerol 3-phosphate => CDP-1,2-dihexadec-9-enoylglycerol + Diphosphate  (cytosol)
   Genes: WP_013789135.1 or WP_013792513.1

44. Phosphatidylglycerol synthase (n-C16:1), EC 2.7.8.5
   CDP-1,2-dihexadec-9-enoylglycerol + Glycerol 3-phosphate => CMP + H+ + Phosphatidylglycerophosphate (dihexadec-9-enoyl, n-C16:1)  (cytosol)
   Genes: WP_013791524.1

45. Phosphatidylglycerol phosphate phosphatase (n-C16:1), EC 3.1.3.27
   H2O + Phosphatidylglycerophosphate (dihexadec-9-enoyl, n-C16:1) => Phosphatidylglycerol (dihexadec-9-enoyl, n-C16:1) + Phosphate  (cytosol)
   Genes: WP_013789802.1

46. Phosphatidylserine syntase (n-C16:1), EC 2.7.8.8
   CDP-1,2-dihexadec-9-enoylglycerol + L-Serine => CMP + H+ + Phosphatidylserine (dihexadec-9-enoyl, n-C16:1)  (cytosol)
   Genes: WP_013789975.1

47. Phosphatidylserine decarboxylase (n-C16:1), EC 4.1.1.65
   H+ + Phosphatidylserine (dihexadec-9-enoyl, n-C16:1) => CO2 + Phosphatidylethanolamine (dihexadec-9enoyl, n-C16:1)  (cytosol)
   Genes: WP_013793197.1

48. Acylphosphatase (C16:1)
   H2O + Hexadecanoyl-phosphate (n-C16:1) => 2 H+ + Hexadecenoate (n-C16:1) + Phosphate  (cytosol)
   Genes: WP_013790623.1

49. Acyl-(acyl carrier protein):phosphate acyltransferase (C18:0)
   H+ + Octadecanoyl-ACP (n-C18:0ACP) + Phosphate => Acyl carrier protein + Octadecanoyl-phosphate (n-C18:0)  (cytosol)
   Genes: WP_003245177.1 and WP_013791823.1

50. Acyl-phosphate:glycerol-3-phosphate acyltransferase (C18:0)
   Glycerol 3-phosphate + Octadecanoyl-phosphate (n-C18:0) => 1-octadecanoyl-sn-glycerol 3-phosphate + H+ + Phosphate  (cytosol)
   Genes: WP_013793035.1

51. 1-octadecanoyl-sn-glycerol 3-phosphate O-acyltransferase (n-C18:0), EC 2.3.1.51
   1-octadecanoyl-sn-glycerol 3-phosphate + Octadecanoyl-ACP (n-C18:0ACP) => Acyl carrier protein + 1,2-dioctadecanoyl-sn-glycerol 3-phosphate  (cytosol)
   Genes: WP_013789141.1

52. CDP-diacylglycerol synthetase (n-C18:0), EC 2.7.7.41
   CTP + H+ + 1,2-dioctadecanoyl-sn-glycerol 3-phosphate => CDP-1,2-dioctadecanoylglycerol + Diphosphate  (cytosol)
   Genes: WP_013789135.1 or WP_013792513.1

53. Phosphatidylglycerol synthase (n-C18:0), EC 2.7.8.5
   CDP-1,2-dioctadecanoylglycerol + Glycerol 3-phosphate => CMP + H+ + Phosphatidylglycerophosphate (dioctadecanoyl, n-C18:0)  (cytosol)
   Genes: WP_013791524.1

54. Phosphatidylglycerol phosphate phosphatase (n-C18:0), EC 3.1.3.27
   H2O + Phosphatidylglycerophosphate (dioctadecanoyl, n-C18:0) => Phosphatidylglycerol (dioctadecanoyl, n-C18:0) + Phosphate  (cytosol)
   Genes: WP_013789802.1

55. Phosphatidylserine syntase (n-C18:0), EC 2.7.8.8
   CDP-1,2-dioctadecanoylglycerol + L-Serine => CMP + H+ + Phosphatidylserine (dioctadecanoyl, n-C18:0)  (cytosol)
   Genes: WP_013789975.1

56. Phosphatidylserine decarboxylase (n-C18:0), EC 4.1.1.65
   H+ + Phosphatidylserine (dioctadecanoyl, n-C18:0) => CO2 + Phosphatidylethanolamine (dioctadecanoyl, n-C18:0)  (cytosol)
   Genes: WP_013793197.1

57. Phosphatidate phosphatase (n-C18:0)
   H2O + 1,2-dioctadecanoyl-sn-glycerol 3-phosphate => 1,2-Diacyl-sn-glycerol (dioctadecanoyl, n-C18:0) + Phosphate  (cytosol)

58. Diacylglycerol kinase (n-C18:0)
   1,2-Diacyl-sn-glycerol (dioctadecanoyl, n-C18:0) + ATP => ADP + H+ + 1,2-dioctadecanoyl-sn-glycerol 3-phosphate  (cytosol)
   Genes: WP_013790440.1 or WP_013792017.1

59. Acylphosphatase (C18:0)
   H2O + Octadecanoyl-phosphate (n-C18:0) => 2 H+ + Octadecanoate (n-C18:0) + Phosphate  (cytosol)
   Genes: WP_013790623.1

60. 2-acyl-glycerophospho-ethanolamine acyltransferase (n-C18:0), EC 2.3.1.40
   2-Acyl-sn-glycero-3-phosphoethanolamine (n-C18:0) + ATP + Octadecanoate (n-C18:0) => AMP + Phosphatidylethanolamine (dioctadecanoyl, n-C18:0) + Diphosphate  (cytosol)
   Genes: WP_013790392.1 or WP_013792240.1

61. Acyl-(acyl carrier protein):phosphate acyltransferase (C18:1)
   H+ + Cis-octadec-11-enoyl-[acyl-carrier protein] (n-C18:1) + Phosphate => Acyl carrier protein + Octadecanoyl-phosphate (n-C18:1)  (cytosol)
   Genes: WP_003245177.1 and WP_013791823.1

62. Acyl-phosphate:glycerol-3-phosphate acyltransferase (C18:1)
   Glycerol 3-phosphate + Octadecanoyl-phosphate (n-C18:1) => 1-octadec-11-enoyl-sn-glycerol 3-phosphate + H+ + Phosphate  (cytosol)
   Genes: WP_013793035.1

63. 1-octadec-7-enoyl-sn-glycerol 3-phosphate O-acyltransferase (n-C18:1), EC 2.3.1.51
   1-octadec-11-enoyl-sn-glycerol 3-phosphate + Cis-octadec-11-enoyl-[acyl-carrier protein] (n-C18:1) => Acyl carrier protein + 1,2-dioctadec-11-enoyl-sn-glycerol 3-phosphate  (cytosol)
   Genes: WP_013789141.1

64. CDP-diacylglycerol synthetase (n-C18:1), EC 2.7.7.41
   CTP + H+ + 1,2-dioctadec-11-enoyl-sn-glycerol 3-phosphate => CDP-1,2-dioctadec-11-enoylglycerol + Diphosphate  (cytosol)
   Genes: WP_013789135.1 or WP_013792513.1

65. Phosphatidylglycerol synthase (n-C18:1), EC 2.7.8.5
   CDP-1,2-dioctadec-11-enoylglycerol + Glycerol 3-phosphate => CMP + H+ + Phosphatidylglycerophosphate (dioctadec-11-enoyl, n-C18:1)  (cytosol)
   Genes: WP_013791524.1

66. Phosphatidylglycerol phosphate phosphatase (n-C18:1), EC 3.1.3.27
   H2O + Phosphatidylglycerophosphate (dioctadec-11-enoyl, n-C18:1) => Phosphatidylglycerol (dioctadec-11-enoyl, n-C18:1) + Phosphate  (cytosol)
   Genes: WP_013789802.1

67. Phosphatidylserine syntase (n-C18:1), EC 2.7.8.8
   CDP-1,2-dioctadec-11-enoylglycerol + L-Serine => CMP + H+ + Phosphatidylserine (dioctadec-11-enoyl, n-C18:1)  (cytosol)
   Genes: WP_013789975.1

68. Phosphatidylserine decarboxylase (n-C18:1), EC 4.1.1.65
   H+ + Phosphatidylserine (dioctadec-11-enoyl, n-C18:1) => CO2 + Phosphatidylethanolamine (dioctadec-11-enoyl, n-C18:1)  (cytosol)
   Genes: WP_013793197.1

69. Acylphosphatase (C18:1)
   H2O + Octadecanoyl-phosphate (n-C18:1) => 2 H+ + Octadecenoate (n-C18:1) + Phosphate  (cytosol)
   Genes: WP_013790623.1

70. Diacylglycerol kinase (n-C16:0), EC 2.7.1.107
   1,2-Diacyl-sn-glycerol (dihexadecanoyl, n-C16:0) + ATP => ADP + H+ + 1,2-dihexadecanoyl-sn-glycerol 3-phosphate  (cytosol)
   Genes: WP_013790440.1 or WP_013792017.1

71. Diacylglycerol kinase (n-C16:1)
   1,2-Diacyl-sn-glycerol (dihexadec-9-enoyl, n-C16:1) + ATP => ADP + H+ + 1,2-dihexadec-9-enoyl-sn-glycerol 3-phosphate  (cytosol)
   Genes: WP_013790440.1 or WP_013792017.1

72. Diacylglycerol kinase (n-C18:1)
   1,2-Diacyl-sn-glycerol (dioctadec-11-enoyl, n-C18:1) + ATP => ADP + H+ + 1,2-dioctadec-11-enoyl-sn-glycerol 3-phosphate  (cytosol)
   Genes: WP_013790440.1 or WP_013792017.1

73. Glycerophosphodiester phosphodiesterase (Glycerophosphocholine), EC 3.1.4.46
   Sn-Glycero-3-phosphocholine + H2O => Choline + Glycerol 3-phosphate + H+  (periplasm)
   Genes: WP_013793340.1

74. Glycerophosphodiester phosphodiesterase (Glycerophosphoserine), EC 3.1.4.46
   Glycerophosphoserine + H2O => Glycerol 3-phosphate + H+ + L-Serine  (periplasm)
   Genes: WP_013793340.1

75. Lysophospholipase L2 (2-acylglycerophosphoethanolamine, n-C16:0), EC 3.1.1.5
   2-Acyl-sn-glycero-3-phosphoethanolamine (n-C16:0) + H2O => Sn-Glycero-3-phosphoethanolamine + H+ + Hexadecanoate (n-C16:0)  (cytosol)
   Genes: WP_013789260.1 or WP_013790677.1

76. Glycerophosphodiester phosphodiesterase (Glycerophosphoethanolamine), EC 3.1.4.46
   Sn-Glycero-3-phosphoethanolamine + H2O => Ethanolamine + Glycerol 3-phosphate + H+  (cytosol)
   Genes: WP_013791987.1 or WP_013793340.1

77. Glycerol-3-phosphate acyltransferase (C12:0), EC 2.3.1.15
   Dodecanoyl-ACP (n-C12:0ACP) + Glycerol 3-phosphate => 1-dodecanoyl-sn-glycerol 3-phosphate + Acyl carrier protein  (cytosol)
   Genes: WP_013792601.1

78. Glycerol-3-phosphate acyltransferase (C16:0), EC 2.3.1.15
   Glycerol 3-phosphate + Palmitoyl-ACP (n-C16:0ACP) => 1-hexadecanoyl-sn-glycerol 3-phosphate + Acyl carrier protein  (cytosol)
   Genes: WP_013792601.1

79. Glycerol-3-phosphate acyltransferase (C16:1), EC 2.3.1.15
   Glycerol 3-phosphate + Cis-hexadec-9-enoyl-[acyl-carrier protein] (n-C16:1) => 1-hexadec-9-enoyl-sn-glycerol 3-phosphate + Acyl carrier protein  (cytosol)
   Genes: WP_013792601.1

80. Glycerol-3-phosphate acyltransferase (C18:0), EC 2.3.1.15
   Glycerol 3-phosphate + Octadecanoyl-ACP (n-C18:0ACP) => 1-octadecanoyl-sn-glycerol 3-phosphate + Acyl carrier protein  (cytosol)
   Genes: WP_013792601.1

81. Glycerol-3-phosphate acyltransferase (C18:1), EC 2.3.1.15
   Glycerol 3-phosphate + Cis-octadec-11-enoyl-[acyl-carrier protein] (n-C18:1) => 1-octadec-11-enoyl-sn-glycerol 3-phosphate + Acyl carrier protein  (cytosol)
   Genes: WP_013792601.1

82. Lysophospholipase L2 (2-acylglycerophosphoethanolamine, n-C16:1)
   2-Acyl-sn-glycero-3-phosphoethanolamine (n-C16:1) + H2O => Sn-Glycero-3-phosphoethanolamine + H+ + Hexadecenoate (n-C16:1)  (cytosol)
   Genes: WP_013789260.1

83. Lysophospholipase L2 (2-acylglycerophosphoethanolamine, n-C18:0), EC 3.1.1.5
   2-Acyl-sn-glycero-3-phosphoethanolamine (n-C18:0) + H2O => Sn-Glycero-3-phosphoethanolamine + H+ + Octadecanoate (n-C18:0)  (cytosol)
   Genes: WP_013789260.1 or WP_013790677.1

84. Lysophospholipase L2 (2-acylglycerophosphoethanolamine, n-C18:1)
   2-Acyl-sn-glycero-3-phosphoethanolamine (n-C18:1) + H2O => Sn-Glycero-3-phosphoethanolamine + H+ + Octadecenoate (n-C18:1)  (cytosol)
   Genes: WP_013789260.1

85. Lysophospholipase L2 (2-acylglycerophosphoglycerol, n-C14:0)
   2-Acyl-sn-glycero-3-phosphoglycerol (n-C14:0) + H2O => Glycerophosphoglycerol + H+ + Tetradecanoate (n-C14:0)  (cytosol)
   Genes: WP_013789260.1

86. Glycerophosphodiester phosphodiesterase (Glycerophosphoglycerol), EC 3.1.4.46
   Glycerophosphoglycerol + H2O => Glycerol + Glycerol 3-phosphate + H+  (cytosol)
   Genes: WP_013791987.1 or WP_013793340.1

87. Phosphatidylglycerol phosphate phosphatase (periplasm, n-C14:0), EC 3.1.3.27
   H2O + Phosphatidylglycerophosphate (didodecanoyl, n-C12:0) => Phosphatidylglycerol (didodecanoyl, n-C12:0) + Phosphate  (periplasm)
   Genes: WP_013789802.1

88. Cardiolipin synthase (periplasmic, n-C12:0)
   2 Phosphatidylglycerol (didodecanoyl, n-C12:0) <=> Cardiolipin (tetradodecanoyl, n-C12:0) + Glycerol  (periplasm)
   Genes: WP_013789206.1 or WP_013789813.1 or WP_013790299.1 or WP_013791893.1

89. Cardiolipin hydrolase (periplasm, n-C12:0)
   Cardiolipin (tetradodecanoyl, n-C12:0) + H2O => H+ + 1,2-didodecanoyl-sn-glycerol 3-phosphate + Phosphatidylglycerol (didodecanoyl, n-C12:0)  (periplasm)

90. Phospholipase A2 (phosphatidate, n-C12:0) (periplasm), EC 3.1.1.4
   H2O + 1,2-didodecanoyl-sn-glycerol 3-phosphate => 1-dodecanoyl-sn-glycerol 3-phosphate + Dodecanoate (n-C12:0) + H+  (periplasm)

91. Lysophospholipase L1 (2-acylglycerophosphotidate, n-C12:0) (periplasm), EC 3.1.1.5
   1-dodecanoyl-sn-glycerol 3-phosphate + H2O => Dodecanoate (n-C12:0) + Glycerol 3-phosphate + H+  (periplasm)
   Genes: WP_013791649.1

92. Cardiolipin synthase (periplasmic, n-C16:0)
   2 Phosphatidylglycerol (dihexadecanoyl, n-C16:0) <=> Cardiolipin (tetrahexadecanoyl, n-C16:0) + Glycerol  (periplasm)
   Genes: WP_013789206.1 or WP_013789813.1 or WP_013790299.1 or WP_013791893.1

93. Cardiolipin hydrolase (periplasm, n-C16:0)
   Cardiolipin (tetrahexadecanoyl, n-C16:0) + H2O => H+ + 1,2-dihexadecanoyl-sn-glycerol 3-phosphate + Phosphatidylglycerol (dihexadecanoyl, n-C16:0)  (periplasm)

94. Phospholipase A2 (phosphatidate, n-C16:0) (periplasm), EC 3.1.1.4
   H2O + 1,2-dihexadecanoyl-sn-glycerol 3-phosphate => 1-hexadecanoyl-sn-glycerol 3-phosphate + H+ + Hexadecanoate (n-C16:0)  (periplasm)

95. Lysophospholipase L1 (2-acylglycerophosphotidate, n-C16:0) (periplasm), EC 3.1.1.5
   1-hexadecanoyl-sn-glycerol 3-phosphate + H2O => Glycerol 3-phosphate + H+ + Hexadecanoate (n-C16:0)  (periplasm)
   Genes: WP_013791649.1

96. Cardiolipin synthase (periplasmic, n-C16:1)
   2 Phosphatidylglycerol (dihexadec-9-enoyl, n-C16:1) <=> Cardiolipin (tetrahexadec-9-enoyl, n-C16:1) + Glycerol  (periplasm)
   Genes: WP_013789206.1 or WP_013789813.1 or WP_013790299.1 or WP_013791893.1

97. Cardiolipin hydrolase (periplasm, n-C16:1)
   Cardiolipin (tetrahexadec-9-enoyl, n-C16:1) + H2O => H+ + 1,2-dihexadec-9-enoyl-sn-glycerol 3-phosphate + Phosphatidylglycerol (dihexadec-9-enoyl, n-C16:1)  (periplasm)

98. Phosphatidate phosphatase (periplasmic, n-C16:1)
   H2O + 1,2-dihexadec-9-enoyl-sn-glycerol 3-phosphate => 1,2-Diacyl-sn-glycerol (dihexadec-9-enoyl, n-C16:1) + Phosphate  (periplasm)

99. Phospholipase A2 (phosphatidate, n-C16:1) (periplasm)
   H2O + 1,2-dihexadec-9-enoyl-sn-glycerol 3-phosphate => 1-hexadec-9-enoyl-sn-glycerol 3-phosphate + H+ + Hexadecenoate (n-C16:1)  (periplasm)

100. Lysophospholipase L1 (2-acylglycerophosphotidate, n-C16:1) (periplasm)
   1-hexadec-9-enoyl-sn-glycerol 3-phosphate + H2O => Glycerol 3-phosphate + H+ + Hexadecenoate (n-C16:1)  (periplasm)
   Genes: WP_013791649.1

101. Cardiolipin synthase (periplasmic, n-C18:0)
   2 Phosphatidylglycerol (dioctadecanoyl, n-C18:0) <=> Cardiolipin (tetraoctadecanoyl, n-C18:0) + Glycerol  (periplasm)
   Genes: WP_013789206.1 or WP_013789813.1 or WP_013790299.1 or WP_013791893.1

102. Cardiolipin hydrolase (periplasm, n-C18:0)
   Cardiolipin (tetraoctadecanoyl, n-C18:0) + H2O => H+ + 1,2-dioctadecanoyl-sn-glycerol 3-phosphate + Phosphatidylglycerol (dioctadecanoyl, n-C18:0)  (periplasm)

103. Phospholipase A2 (phosphatidate, n-C18:0) (periplasm), EC 3.1.1.4
   H2O + 1,2-dioctadecanoyl-sn-glycerol 3-phosphate => 1-octadecanoyl-sn-glycerol 3-phosphate + H+ + Octadecanoate (n-C18:0)  (periplasm)

104. Lysophospholipase L1 (2-acylglycerophosphotidate, n-C18:0) (periplasm), EC 3.1.1.5
   1-octadecanoyl-sn-glycerol 3-phosphate + H2O => Glycerol 3-phosphate + H+ + Octadecanoate (n-C18:0)  (periplasm)
   Genes: WP_013791649.1

105. Phospholipase A2 (phosphatidylglycerol, n-C18:0) (periplasm)
   H2O + Phosphatidylglycerol (dioctadecanoyl, n-C18:0) => 1-Acyl-sn-glycero-3-phosphoglycerol (n-C18:0) + H+ + Octadecanoate (n-C18:0)  (periplasm)

106. Lysophospholipase L1 (2-acylglycerophosphoglycerol, n-C18:0) (periplasm)
   1-Acyl-sn-glycero-3-phosphoglycerol (n-C18:0) + H2O => Glycerophosphoglycerol + H+ + Octadecanoate (n-C18:0)  (periplasm)
   Genes: WP_013791649.1

107. Glycerophosphodiester phosphodiesterase (Glycerophosphoglycerol), EC 3.1.4.46
   Glycerophosphoglycerol + H2O => Glycerol + Glycerol 3-phosphate + H+  (periplasm)
   Genes: WP_013793340.1

108. Cardiolipin synthase (periplasmic, n-C18:1)
   2 Phosphatidylglycerol (dioctadec-11-enoyl, n-C18:1) <=> Cardiolipin (tetraoctadec-11-enoyl, n-C18:1) + Glycerol  (periplasm)
   Genes: WP_013789206.1 or WP_013789813.1 or WP_013790299.1 or WP_013791893.1

109. Cardiolipin hydrolase (periplasm, n-C18:1)
   Cardiolipin (tetraoctadec-11-enoyl, n-C18:1) + H2O => H+ + 1,2-dioctadec-11-enoyl-sn-glycerol 3-phosphate + Phosphatidylglycerol (dioctadec-11-enoyl, n-C18:1)  (periplasm)

110. Phosphatidate phosphatase (periplasmic, n-C18:1)
   H2O + 1,2-dioctadec-11-enoyl-sn-glycerol 3-phosphate => 1,2-Diacyl-sn-glycerol (dioctadec-11-enoyl, n-C18:1) + Phosphate  (periplasm)

111. Phospholipase A2 (phosphatidate, n-C18:1) (periplasm)
   H2O + 1,2-dioctadec-11-enoyl-sn-glycerol 3-phosphate => 1-octadec-11-enoyl-sn-glycerol 3-phosphate + H+ + Octadecenoate (n-C18:1)  (periplasm)

112. Lysophospholipase L1 (2-acylglycerophosphotidate, n-C18:1) (periplasm)
   1-octadec-11-enoyl-sn-glycerol 3-phosphate + H2O => Glycerol 3-phosphate + H+ + Octadecenoate (n-C18:1)  (periplasm)
   Genes: WP_013791649.1

113. Phosphatidylglycerol phosphate phosphatase (periplasm, n-C14:0)
   H2O + Phosphatidylglycerophosphate (ditetradecanoyl, n-C14:0) => Phosphatidylglycerol (ditetradecanoyl, n-C14:0) + Phosphate  (periplasm)

114. Phospholipase A1 (phosphatidylglycerol, n-C14:0) (periplasm)
   H2O + Phosphatidylglycerol (ditetradecanoyl, n-C14:0) => 2-Acyl-sn-glycero-3-phosphoglycerol (n-C14:0) + H+ + Tetradecanoate (n-C14:0)  (periplasm)

115. Phosphatidylglycerol phosphate phosphatase (periplasm, n-C16:0), EC 3.1.3.27
   H2O + Phosphatidylglycerophosphate (dihexadecanoyl, n-C16:0) => Phosphatidylglycerol (dihexadecanoyl, n-C16:0) + Phosphate  (periplasm)
   Genes: WP_013789802.1

116. Phosphatidylglycerol phosphate phosphatase (periplasm, n-C16:1), EC 3.1.3.27
   H2O + Phosphatidylglycerophosphate (dihexadec-9-enoyl, n-C16:1) => Phosphatidylglycerol (dihexadec-9-enoyl, n-C16:1) + Phosphate  (periplasm)
   Genes: WP_013789802.1

117. Phosphatidylglycerol phosphate phosphatase (periplasm, n-C18:0), EC 3.1.3.27
   H2O + Phosphatidylglycerophosphate (dioctadecanoyl, n-C18:0) => Phosphatidylglycerol (dioctadecanoyl, n-C18:0) + Phosphate  (periplasm)
   Genes: WP_013789802.1

118. Phosphatidylglycerol phosphate phosphatase (periplasm, n-C18:1), EC 3.1.3.27
   H2O + Phosphatidylglycerophosphate (dioctadec-11-enoyl, n-C18:1) => Phosphatidylglycerol (dioctadec-11-enoyl, n-C18:1) + Phosphate  (periplasm)
   Genes: WP_013789802.1

119. Phospholipase A1 (phosphatidylethanolamine, n-C14:0) (periplasm)
   H2O + Phosphatidylethanolamine (ditetradecanoyl, n-C14:0) => 2-Acyl-sn-glycero-3-phosphoethanolamine (n-C14:0) + H+ + Tetradecanoate (n-C14:0)  (periplasm)

120. Phospholipase A1 (phosphatidylethanolamine, n-C14:1) (periplasm)
   H2O + Phosphatidylethanolamine (ditetradec-7-enoyl, n-C14:1) => 2-Acyl-sn-glycero-3-phosphoethanolamine (n-C14:1) + H+ + Tetradecenoate (n-C14:1)  (periplasm)

121. Phospholipase A1 (phosphatidylethanolamine, n-C16:0) (periplasm), EC 3.1.1.32
   H2O + Phosphatidylethanolamine (dihexadecanoyl, n-C16:0) => 2-Acyl-sn-glycero-3-phosphoethanolamine (n-C16:0) + H+ + Hexadecanoate (n-C16:0)  (periplasm)

122. Phospholipase A1 (phosphatidylethanolamine, n-C16:1) (periplasm)
   H2O + Phosphatidylethanolamine (dihexadec-9enoyl, n-C16:1) => 2-Acyl-sn-glycero-3-phosphoethanolamine (n-C16:1) + H+ + Hexadecenoate (n-C16:1)  (periplasm)

123. Phospholipase A1 (phosphatidylethanolamine, n-C18:0) (periplasm), EC 3.1.1.32
   H2O + Phosphatidylethanolamine (dioctadecanoyl, n-C18:0) => 2-Acyl-sn-glycero-3-phosphoethanolamine (n-C18:0) + H+ + Octadecanoate (n-C18:0)  (periplasm)

124. Phospholipase A1 (phosphatidylethanolamine, n-C18:1) (periplasm)
   H2O + Phosphatidylethanolamine (dioctadec-11-enoyl, n-C18:1) => 2-Acyl-sn-glycero-3-phosphoethanolamine (n-C18:1) + H+ + Octadecenoate (n-C18:1)  (periplasm)

125. Phospholipase A2 (phosphatidate, n-C14:0) (periplasm), EC 3.1.1.4
   H2O + 1,2-ditetradecanoyl-sn-glycerol 3-phosphate => 1-tetradecanoyl-sn-glycerol 3-phosphate + H+ + Tetradecanoate (n-C14:0)  (periplasm)

126. Lysophospholipase L1 (2-acylglycerophosphotidate, n-C14:0) (periplasm), EC 3.1.1.5
   1-tetradecanoyl-sn-glycerol 3-phosphate + H2O => Glycerol 3-phosphate + H+ + Tetradecanoate (n-C14:0)  (periplasm)
   Genes: WP_013791649.1

127. Phospholipase A2 (phosphatidate, n-C14:1) (periplasm), EC 3.1.1.4
   H2O + 1,2-ditetradec-7-enoyl-sn-glycerol 3-phosphate => 1-tetradec-7-enoyl-sn-glycerol 3-phosphate + H+ + Tetradecenoate (n-C14:1)  (periplasm)

128. Lysophospholipase L1 (2-acylglycerophosphotidate, n-C14:1) (periplasm), EC 3.1.1.5
   1-tetradec-7-enoyl-sn-glycerol 3-phosphate + H2O => Glycerol 3-phosphate + H+ + Tetradecenoate (n-C14:1)  (periplasm)
   Genes: WP_013791649.1

129. Phospholipase A2 (phosphatidylethanolamine, n-C12:0) (periplasm)
   H2O + Phosphatidylethanolamine (didodecanoyl, n-C12:0) => 1-Acyl-sn-glycero-3-phosphoethanolamine (n-C12:0) + Dodecanoate (n-C12:0) + H+  (periplasm)

130. Lysophospholipase L1 (2-acylglycerophosphoethanolamine, n-C12:0) (periplasm)
   1-Acyl-sn-glycero-3-phosphoethanolamine (n-C12:0) + H2O => Dodecanoate (n-C12:0) + Sn-Glycero-3-phosphoethanolamine + H+  (periplasm)
   Genes: WP_013791649.1

131. Glycerophosphodiester phosphodiesterase (Glycerophosphoethanolamine), EC 3.1.4.46
   Sn-Glycero-3-phosphoethanolamine + H2O => Ethanolamine + Glycerol 3-phosphate + H+  (periplasm)
   Genes: WP_013793340.1

Genes: WP_013790392.1, WP_013792240.1, WP_003245177.1, WP_013791823.1, WP_013789141.1, WP_013789136.1, WP_013793035.1, WP_013790623.1, WP_013789206.1, WP_013789813.1, WP_013790299.1, WP_013791893.1, WP_013790440.1, WP_013792017.1, WP_013789135.1, WP_013792513.1, WP_013792601.1, WP_013793340.1, WP_013791987.1, WP_013791649.1, WP_013789260.1, WP_013790677.1, WP_013789802.1, WP_013791524.1, WP_013793197.1, WP_013789975.1

Subsystem: Glycerophospholipid metabolism